Nonribosomal peptide structures - Edwardsiella tarda
KEGG pathway etd01054
Organism: Edwardsiella tarda (Prokaryotes > Bacteria > Enterobacteria > Edwardsiella)
Projected from a reference pathway through KEGG orthologs, so not all of it need apply to this organism.
Class: Metabolism > Metabolism of terpenoids and polyketides

Genes
- ETAF_0858: Putative aspartate racemase [K01779; EC 5.1.1.13]
